A KEGG organism pathway
Organism: Gilvimarinus japonicus (Prokaryotes > Bacteria > other Gammaproteobacteria > Gilvimarinus)
The steps and any description are KEGG's general ones. This genome's genes are matched to them by orthology.
Only part of this genome's gene assignments is listed here.

[Genes]
- liuE (R50076_04150): hydroxymethylglutaryl-CoA lyase [K01640; EC 4.1.3.4]
- fadD1 (R50076_12440): long-chain-fatty-acid---CoA ligase [K01897; EC 6.2.1.3]
- sodB (R50076_22410): superoxide dismutase, Fe-Mn family [K04564; EC 1.15.1.1]

Name of this pathway: Peroxisome - Gilvimarinus japonicus
KEGG pathway gjp04146
Class: Cellular Processes > Transport and catabolism
